CDP-diacylglycerol biosynthesis in Herpetotheres cachinnans

Class: Phospholipid metabolism. Proteins placed by automatic annotation (unreviewed entries).

Sub-pathway: CDP-diacylglycerol from sn-glycerol 3-phosphate
Step 3 of 3: phosphatidate cytidylyltransferase (EC 2.7.7.41). Genes: Cds2 (HERCAC_R14572, A0A7L0GYY1)
  a 1,2-diacyl-sn-glycero-3-phosphate + CTP + H(+) = a CDP-1,2-diacyl-sn-glycerol + diphosphate [RHEA:16229]
  1-octadecanoyl-2-(9Z-octadecenoyl)-sn-glycero-3-phosphate + CTP + H(+) = 1-octadecanoyl-2-(9Z-octadecenoyl)-sn-glycero-3-cytidine-5'-diphosphate + diphosphate [RHEA:45664]
  1,2-di-(9Z,12Z-octadecadienoyl)-sn-glycero-3-phosphate + CTP + H(+) = 1,2-di-(9Z,12Z-octadecadienoyl)-sn-glycero-3-cytidine-5'-diphosphate + diphosphate [RHEA:45672]
  1-octadecanoyl-2-(9Z,12Z-octadecadienoyl)-sn-glycero-3-phosphate + CTP + H(+) = 1-octadecanoyl-2-(9Z,12Z-octadecadienoyl)-sn-glycero-3-cytidine-5'-diphosphate + diphosphate [RHEA:45660]
  1-octadecanoyl-2-(5Z,8Z,11Z,14Z-eicosatetraenoyl)-sn-glycero-3-phosphate + CTP + H(+) = 1-octadecanoyl-2-(5Z,8Z,11Z,14Z-eicosatetraenoyl)-sn-glycero-3-cytidine-5'-diphosphate + diphosphate [RHEA:45648]
  1,2-di-(5Z,8Z,11Z,14Z)-eicosatetraenoyl-sn-glycero-3-phosphate + CTP + H(+) = 1,2-di-(5Z,8Z,11Z,14Z-eicosatetraenoyl)-sn-glycero-3-cytidine-5'-diphosphate + diphosphate [RHEA:45656]
  1,2-di-(9Z-octadecenoyl)-sn-glycero-3-phosphate + CTP + H(+) = 1,2-di-(9Z-octadecenoyl)-sn-glycero-3-cytidine-5'-diphosphate + diphosphate [RHEA:45676]
  1-hexadecanoyl-2-(5Z,8Z,11Z,14Z-eicosatetraenoyl)-sn-glycero-3-phosphate + CTP + H(+) = 1-hexadecanoyl-2-(5Z,8Z,11Z,14Z-eicosatetraenoyl)-sn-glycero-3-cytidine-5'-diphosphate + diphosphate [RHEA:45652]
  1-octadecanoyl-2-(4Z,7Z,10Z,13Z,16Z,19Z-docosahexaenoyl)-sn-glycero-3-phosphate + CTP + H(+) = 1-octadecanoyl-2-(4Z,7Z,10Z,13Z,16Z,19Z-docosahexaenoyl)-sn-glycero-3-cytidine-5'-diphosphate + diphosphate [RHEA:45668]
Step 3 of 3: phosphatidate cytidylyltransferase (EC 2.7.7.41). Genes: Cds1 (HERCAC_R04109, A0A7L0GPS7)
  a 1,2-diacyl-sn-glycero-3-phosphate + CTP + H(+) = a CDP-1,2-diacyl-sn-glycerol + diphosphate [RHEA:16229]
  1-octadecanoyl-2-(4Z,7Z,10Z,13Z,16Z,19Z-docosahexaenoyl)-sn-glycero-3-phosphate + CTP + H(+) = 1-octadecanoyl-2-(4Z,7Z,10Z,13Z,16Z,19Z-docosahexaenoyl)-sn-glycero-3-cytidine-5'-diphosphate + diphosphate [RHEA:45668]
  1,2-di-(9Z-octadecenoyl)-sn-glycero-3-phosphate + CTP + H(+) = 1,2-di-(9Z-octadecenoyl)-sn-glycero-3-cytidine-5'-diphosphate + diphosphate [RHEA:45676]
  1,2-di-(5Z,8Z,11Z,14Z)-eicosatetraenoyl-sn-glycero-3-phosphate + CTP + H(+) = 1,2-di-(5Z,8Z,11Z,14Z-eicosatetraenoyl)-sn-glycero-3-cytidine-5'-diphosphate + diphosphate [RHEA:45656]
  1-octadecanoyl-2-(9Z-octadecenoyl)-sn-glycero-3-phosphate + CTP + H(+) = 1-octadecanoyl-2-(9Z-octadecenoyl)-sn-glycero-3-cytidine-5'-diphosphate + diphosphate [RHEA:45664]
  1-octadecanoyl-2-(5Z,8Z,11Z,14Z-eicosatetraenoyl)-sn-glycero-3-phosphate + CTP + H(+) = 1-octadecanoyl-2-(5Z,8Z,11Z,14Z-eicosatetraenoyl)-sn-glycero-3-cytidine-5'-diphosphate + diphosphate [RHEA:45648]
  1,2-di-(9Z,12Z-octadecadienoyl)-sn-glycero-3-phosphate + CTP + H(+) = 1,2-di-(9Z,12Z-octadecadienoyl)-sn-glycero-3-cytidine-5'-diphosphate + diphosphate [RHEA:45672]
  1-hexadecanoyl-2-(5Z,8Z,11Z,14Z-eicosatetraenoyl)-sn-glycero-3-phosphate + CTP + H(+) = 1-hexadecanoyl-2-(5Z,8Z,11Z,14Z-eicosatetraenoyl)-sn-glycero-3-cytidine-5'-diphosphate + diphosphate [RHEA:45652]
  1-octadecanoyl-2-(9Z,12Z-octadecadienoyl)-sn-glycero-3-phosphate + CTP + H(+) = 1-octadecanoyl-2-(9Z,12Z-octadecadienoyl)-sn-glycero-3-cytidine-5'-diphosphate + diphosphate [RHEA:45660]

Not placed at a step:
Other members. Genes: Tamm41 (HERCAC_R09393, A0A7L0GKX3)
